One subsystem of 366616.6 (emmamglass/ProbioticsAndWomensHealth), a genome-scale metabolic model of Haematobacter missouriensis: 20 reactions and 19 genes.
The model file names no subsystems; reactions are grouped by the subsystem or pathway that their identifiers have in BiGG, VMH, KEGG or MetaCyc, so a group may be only a fragment of its pathway.
Identifiers like hml:HmaOT1_16095 are KEGG genes, often of other species, which seem to stand in for this genome's matching genes.

1. 3-Hydroxyacyl-Coa Dehydrogenase (C16:0), EC 1.1.1.211, 1.1.1.35
   NADH + 3-Oxopalmitoyl-CoA + H+ <=> NAD + (S)-3-Hydroxyhexadecanoyl-CoA  (cytosol)
   Genes: hml:HmaOT1_16095 or hml:HmaOT1_16830 or hml:HmaOT1_05840 or cbw:RR42_s3042 or hml:HmaOT1_03430

2. Enoyl-Coa Hydratase (C16:0), EC 4.2.1.17, 4.2.1.74
   (S)-3-Hydroxyhexadecanoyl-CoA <=> H2O + (2E)-Hexadecenoyl-CoA  (cytosol)
   Genes: dex:HWD60_13890 or hml:HmaOT1_06845 or hml:HmaOT1_05840 or hml:HmaOT1_03430

3. 3-Hydroxyacyl-Coa Dehydrogenase (C10:0), EC 1.1.1.211, 1.1.1.35
   3-Oxodecanoyl-CoA + NADH + H+ <=> (S)-Hydroxydecanoyl-CoA + NAD  (cytosol)
   Genes: hml:HmaOT1_16095 or hml:HmaOT1_16830 or cbw:RR42_s3042

4. Enoyl-Coa Hydratase (C10:0), EC 4.2.1.17, 4.2.1.74
   (S)-Hydroxydecanoyl-CoA <=> H2O + (2E)-Decenoyl-CoA  (cytosol)
   Genes: dex:HWD60_13890 or hml:HmaOT1_06845 or hml:HmaOT1_05840 or hml:HmaOT1_03430

5. 3-Hydroxyacyl-Coa Dehydrogenase (C12:0), EC 1.1.1.211, 1.1.1.35
   3-Oxododecanoyl-CoA + NADH + H+ <=> (S)-3-Hydroxydodecanoyl-CoA + NAD  (cytosol)
   Genes: hml:HmaOT1_16095 or hml:HmaOT1_16830 or hml:HmaOT1_05840 or cbw:RR42_s3042 or hml:HmaOT1_03430

6. Enoyl-Coa Hydratase (C12:0), EC 4.2.1.17, 4.2.1.74
   (S)-3-Hydroxydodecanoyl-CoA <=> H2O + (2E)-Dodecenoyl-CoA  (cytosol)
   Genes: dex:HWD60_13890 or hml:HmaOT1_06845 or hml:HmaOT1_05840 or hml:HmaOT1_03430

7. 3-Hydroxyacyl-Coa Dehydrogenase (C14:0), EC 1.1.1.211, 1.1.1.35
   3-Oxotetradecanoyl-CoA + NADH + H+ <=> (S)-3-Hydroxytetradecanoyl-CoA + NAD  (cytosol)
   Genes: hml:HmaOT1_16095 or hml:HmaOT1_16830 or hml:HmaOT1_05840 or cbw:RR42_s3042 or hml:HmaOT1_03430

8. Enoyl-Coa Hydratase (C14:0), EC 4.2.1.17, 4.2.1.74
   (S)-3-Hydroxytetradecanoyl-CoA <=> H2O + (2E)-Tetradecenoyl-CoA  (cytosol)
   Genes: dex:HWD60_13890 or hml:HmaOT1_06845 or hml:HmaOT1_05840 or hml:HmaOT1_03430

9. (3S)-3-Hydroxyacyl-CoA hydro-lyase, EC 4.2.1.-, 4.2.1.134, 4.2.1.17
   (S)-3-Hydroxyacyl-CoA <=> trans-2-Enoyl-CoA + H2O  (cytosol)
   Genes: dex:HWD60_13890

10. (3R)-3-Hydroxyacyl-CoA:NADP+ oxidoreductase, EC 1.1.1.330, 1.1.1.36
   (R)-3-Hydroxyacyl-CoA + NADP <=> 3-Oxoacyl-CoA + NADPH + H+  (cytosol)
   Genes: hml:HmaOT1_11665

11. 3-ketoacyl-CoA thiolase, EC 2.3.1.16
   CoA + 3-Oxododecanoyl-CoA <=> Acetyl-CoA + Decanoyl-CoA  (cytosol)
   Genes: hml:HmaOT1_05365

12. Acetyl-Coa C-Acyltransferase, Putative / 3-Ketoacyl-Coa Thiolase, Putative, EC 2.3.1.16, 2.3.1.9
   Acetyl-CoA + Butyryl-CoA <=> CoA + 3-Oxohexanoyl-CoA  (cytosol)
   Genes: nor:FA702_19890 or hml:HmaOT1_05835 or hml:HmaOT1_16825 or hml:HmaOT1_16120 or reh:H16_A2148 or hml:HmaOT1_03435 or hml:HmaOT1_06095 or hml:HmaOT1_12215 or hml:HmaOT1_05365 or hml:HmaOT1_11660 or hml:HmaOT1_17805

13. 3-Hydroxyacyl-Coa Dehydrogenase (C6:0), EC 1.1.1.211, 1.1.1.35
   3-Oxohexanoyl-CoA + NADH + H+ <=> (S)-Hydroxyhexanoyl-CoA + NAD  (cytosol)
   Genes: hml:HmaOT1_16095 or hml:HmaOT1_16830 or hml:HmaOT1_05840 or cbw:RR42_s3042 or hml:HmaOT1_03430

14. Enoyl-Coa Hydratase (C6:0), EC 4.2.1.-, 4.2.1.17, 4.2.1.74
   (S)-Hydroxyhexanoyl-CoA <=> H2O + (2E)-Hexenoyl-CoA  (cytosol)
   Genes: dex:HWD60_13890 or hml:HmaOT1_06845 or hml:HmaOT1_05840 or hml:HmaOT1_03430

15. 3-ketoacyl-CoA thiolase, EC 2.3.1.155, 2.3.1.16
   CoA + 3-Oxopalmitoyl-CoA <=> Acetyl-CoA + Myristoyl-CoA  (cytosol)
   Genes: hml:HmaOT1_05365

16. Acetyl-Coa C-Acyltransferase, Putative / 3-Ketoacyl-Coa Thiolase, Putative, EC 2.3.1.16
   Acetyl-CoA + Hexanoyl-CoA <=> CoA + 3-Oxooctanoyl-CoA  (cytosol)
   Genes: hml:HmaOT1_05365

17. 3-Hydroxyacyl-Coa Dehydrogenase (C8:0), EC 1.1.1.211, 1.1.1.35
   3-Oxooctanoyl-CoA + NADH + H+ <=> (S)-Hydroxyoctanoyl-CoA + NAD  (cytosol)
   Genes: hml:HmaOT1_16095 or hml:HmaOT1_16830 or hml:HmaOT1_05840 or cbw:RR42_s3042 or hml:HmaOT1_03430

18. Enoyl-Coa Hydratase (C8:0), EC 4.2.1.17, 4.2.1.74
   (S)-Hydroxyoctanoyl-CoA <=> H2O + (2E)-Octenoyl-CoA  (cytosol)
   Genes: dex:HWD60_13890 or hml:HmaOT1_06845 or hml:HmaOT1_05840 or hml:HmaOT1_03430

19. 3-ketoacyl-CoA thiolase, EC 2.3.1.16
   CoA + 3-Oxotetradecanoyl-CoA <=> Acetyl-CoA + Lauroyl-CoA  (cytosol)
   Genes: hml:HmaOT1_05365

20. 3-ketoacyl-CoA thiolase, EC 2.3.1.16
   CoA + 3-Oxodecanoyl-CoA <=> Acetyl-CoA + Octanoyl-CoA  (cytosol)
   Genes: hml:HmaOT1_05365

Genes: hml:HmaOT1_16095, hml:HmaOT1_16830, hml:HmaOT1_05840, cbw:RR42_s3042, hml:HmaOT1_03430, dex:HWD60_13890, hml:HmaOT1_06845, nor:FA702_19890, hml:HmaOT1_05835, hml:HmaOT1_16825, hml:HmaOT1_16120, reh:H16_A2148, hml:HmaOT1_03435, hml:HmaOT1_06095, hml:HmaOT1_12215, hml:HmaOT1_05365, hml:HmaOT1_11660, hml:HmaOT1_17805, hml:HmaOT1_11665

Subsystem: Fatty acid elongation